# RNA biosynthesis > transcriptional regulation > transcription factor (LIM)

Organism: Magnolia biondii
Source: MapMan bin assignment (PLAZA 5.0)

Genes assigned to this bin (6):
- MBI05_g19641_MAGBIO
- MBI05_g34806_MAGBIO
- MBI05_g36638_MAGBIO
- MBI14_g12606_MAGBIO
- MBI17_g08178_MAGBIO
- MBI18_g09766_MAGBIO

Identifier: 15.5.39
Parent bin: RNA biosynthesis > transcriptional regulation
